Potassium transport channels

Organism: Bos taurus
Source: Reactome R-BTA-1296067; GO: potassium ion transmembrane transport (GO:0071805)

Inferred computationally, by protein orthology, from the curated human pathway; names of forms and residue numbers follow that pathway's proteins.

Parent pathway: Inwardly rectifying K+ channels

PMID: 19221509

Steps:

1. Activation of Potassium transport channels
Equation: K+ [cytosol] => K+ [extracellular region]
Catalyst: Potassium transport channels (Kir 1.1 and Kir 4.1/5.1) [plasma membrane], inward rectifier potassium channel activity
Where:
  Potassium transport channels (Kir 1.1 and Kir 4.1/5.1) = any of KIR 1.1 homotetramer, Kir4.1:Kir5.1 heterotetramer
  KIR 1.1 homotetramer = complex of 4 A0A3Q1N684
  Kir4.1:Kir5.1 heterotetramer = complex of 2 KCNJ10, 2 KCNJ16
PMID: 19221509

Members (3): A0A3Q1N684, KCNJ10, KCNJ16